Protein modification > phosphorylation > CMGC protein kinase superfamily > CDK protein kinase families > protein kinase (CDKB)
Triticum aestivum, MapMan bin assignment (PLAZA 5.0)

Identifier: 18.4.3.1.2
Parent bin: Protein modification > phosphorylation > CMGC protein kinase superfamily > CDK protein kinase families

Genes assigned to this bin (9):
LOC123111339, LOC123096513, LOC123156555, LOC123151288, LOC123091558, LOC123103149, LOC123120386, LOC123086437, LOC123167375
